Organism: Oryza brachyantha
Source: MapMan bin assignment (PLAZA 5.0)

Subgroup 1 (3):
OB01G23930, Ob11g0082C11_17, OB11G12260

MapMan bin: Protein homeostasis > ubiquitin-proteasome system > ubiquitin-fold protein conjugation > HUB conjugation
Identifier: 19.2.2.4
Parent bin: Protein homeostasis > ubiquitin-proteasome system > ubiquitin-fold protein conjugation
Child terms with annotated genes: Protein homeostasis > ubiquitin-proteasome system > ubiquitin-fold protein conjugation > HUB conjugation > ubiquitin-fold protein (HUB) (3)
